One subsystem of EMBL GEMs Deinococcus peraridilitoris DSM 19664, a genome-scale metabolic model of Deinococcus peraridilitoris DSM 19664: 7 reactions and 9 genes.
The model file names no subsystems; reactions are grouped by the subsystem or pathway that their identifiers have in BiGG, VMH, KEGG or MetaCyc, so a group may be only a fragment of its pathway.

reaction | equation | compartment | EC | gene rule | PMID
Isocitrate lyase | Isocitrate => Glyoxylate + Succinate | cytosol | 4.1.3.1 | WP_015236956.1 | -
Malate synthase | Acetyl-CoA + Glyoxylate + H2O => CoA + H+ + L-Malate | cytosol | 2.3.3.9 | WP_015234066.1 | -
Malic enzyme (NAD) | L-Malate + NAD+ => CO2 + NADH + Pyruvate | cytosol | 1.1.1.39 | WP_015234697.1 | -
Inorganic diphosphatase | H2O + Diphosphate => H+ + 2 Phosphate | cytosol | 3.6.1.1 | WP_015233927.1 or WP_015234953.1 or WP_015234985.1 or WP_015235185.1 | -
Inorganic triphosphatase | H2O + Inorganic triphosphate => H+ + Phosphate + Diphosphate | cytosol | 3.6.1.25 | WP_015234953.1 or WP_015235185.1 | -
Phosphoenolpyruvate carboxylase | CO2 + H2O + Phosphoenolpyruvate => H+ + Oxaloacetate + Phosphate | cytosol | 4.1.1.31 | WP_015237059.1 | -
Phosphoenolpyruvate carboxykinase | ATP + Oxaloacetate => ADP + CO2 + Phosphoenolpyruvate | cytosol | 4.1.1.49 | WP_015237467.1 | -

Genes: WP_015236956.1, WP_015234066.1, WP_015234697.1, WP_015233927.1, WP_015234953.1, WP_015234985.1, WP_015235185.1, WP_015237059.1, WP_015237467.1

Subsystem: Anaplerotic Reactions